Protoporphyrin-IX biosynthesis in Candidatus Accumulibacter aalborgensis

Class: Porphyrin-containing compound metabolism. Proteins placed by automatic annotation (unreviewed entries).

Sub-pathway: 5-aminolevulinate from L-glutamyl-tRNA(Glu)
Step 1 of 2: glutamyl-tRNA reductase (EC 1.2.1.70). Genes: hemA (ACCAA_1060007, A0A1A8XFQ4)
  (S)-4-amino-5-oxopentanoate + tRNA(Glu) + NADP(+) = L-glutamyl-tRNA(Glu) + NADPH + H(+) [RHEA:12344]
Step 2 of 2: glutamate-1-semialdehyde 2,1-aminomutase (EC 5.4.3.8). Genes: hemL (ACCAA_270054, A0A1A8XKU2)
  (S)-4-amino-5-oxopentanoate = 5-aminolevulinate [RHEA:14265]

Sub-pathway: coproporphyrinogen-III from 5-aminolevulinate
Step 1 of 4: porphobilinogen synthase (EC 4.2.1.24). Genes: hemB (ACCAA_550074, A0A1A8XU57)
  2 5-aminolevulinate = porphobilinogen + 2 H2O + H(+) [RHEA:24064]
Step 2 of 4: hydroxymethylbilane synthase (EC 2.5.1.61). Genes: hemC (ACCAA_510023, A0A1A8XVH1)
  4 porphobilinogen + H2O = hydroxymethylbilane + 4 NH4(+) [RHEA:13185]
Step 3 of 4: uroporphyrinogen-III synthase (EC 4.2.1.75). Genes: ACCAA_510024 (A0A1A8XS95)
  hydroxymethylbilane = uroporphyrinogen III + H2O [RHEA:18965]
Step 4 of 4: uroporphyrinogen decarboxylase (EC 4.1.1.37). Genes: hemE (ACCAA_550007, A0A1A8XTV3)
  uroporphyrinogen III + 4 H(+) = coproporphyrinogen III + 4 CO2 [RHEA:19865]

Sub-pathway: protoporphyrinogen-IX from coproporphyrinogen-III (AdoMet route)
Step 1 of 1: coproporphyrinogen dehydrogenase (EC 1.3.98.3). Genes: hemN (ACCAA_600015, A0A1A8XUB9)
  coproporphyrinogen III + 2 S-adenosyl-L-methionine = protoporphyrinogen IX + 2 5'-deoxyadenosine + 2 L-methionine + 2 CO2 [RHEA:15425]

Sub-pathway: protoporphyrinogen-IX from coproporphyrinogen-III (O2 route)
Step 1 of 1: coproporphyrinogen oxidase (EC 1.3.3.3). Genes: hemF (ACCAA_510025, A0A1A8XSA3)
  coproporphyrinogen III + O2 + 2 H(+) = protoporphyrinogen IX + 2 CO2 + 2 H2O [RHEA:18257]

Sub-pathway: protoporphyrin-IX from protoporphyrinogen-IX
Step 1 of 1. Genes: ACCAA_270028 (A0A1A8XP77)
  protoporphyrinogen IX + 3 A = protoporphyrin IX + 3 AH2 [RHEA:62000]
